MapMan bin: Cell cycle organisation > DNA replication > preinitiation > origin recognition complex > component ORC4
Species: Oropetium thomaeum
Database: MapMan bin assignment (PLAZA 5.0)
Identifier: 13.2.1.1.4
Parent bin: Cell cycle organisation > DNA replication > preinitiation > origin recognition complex

Genes assigned to this bin (1):
- Ot_Chr3_g11570
